Photosynthesis > photophosphorylation > photosystem II > photosynthetic acclimation > acclimation factor activities
Helianthus annuus, MapMan bin assignment (PLAZA 5.0)

Identifier: 1.1.1.5.5
Parent bin: Photosynthesis > photophosphorylation > photosystem II > photosynthetic acclimation
Child terms with annotated genes: Photosynthesis > photophosphorylation > photosystem II > photosynthetic acclimation > acclimation factor activities > acclimation factor (MPH2) (1); Photosynthesis > photophosphorylation > photosystem II > photosynthetic acclimation > acclimation factor activities > acclimation factor (APE) (1); Photosynthesis > photophosphorylation > photosystem II > photosynthetic acclimation > acclimation factor activities > light-responsive regulatory protein (SEP) (4)

Photosynthesis > photophosphorylation > photosystem II > photosynthetic acclimation > acclimation factor activities > acclimation factor (MPH2) (1):
HanXRQChr10g0315681

Photosynthesis > photophosphorylation > photosystem II > photosynthetic acclimation > acclimation factor activities > acclimation factor (APE) (1):
HanXRQChr14g0438681

Photosynthesis > photophosphorylation > photosystem II > photosynthetic acclimation > acclimation factor activities > light-responsive regulatory protein (SEP) (4):
- HanXRQChr03g0070281
- HanXRQChr05g0136491
- HanXRQChr14g0446291
- HanXRQChr14g0460741
